Organism: Gigaspora margarita. Proteins placed by automatic annotation (unreviewed entries).

Sub-pathway: N-acetyl-alpha-D-glucosamine 1-phosphate from alpha-D-glucosamine 6-phosphate (route I)
Step 1 of 2: glucosamine-phosphate N-acetyltransferase (EC 2.3.1.4). Genes: F8M41_003257 (A0A8H3XC98), F8M41_026054 (A0A8H3XJ50)
  D-glucosamine 6-phosphate + acetyl-CoA = N-acetyl-D-glucosamine 6-phosphate + CoA + H(+) [RHEA:10292]
Step 2 of 2: phosphoacetylglucosamine mutase (EC 5.4.2.3). Genes: F8M41_003822 (A0A8H4ES27)
  N-acetyl-alpha-D-glucosamine 1-phosphate = N-acetyl-D-glucosamine 6-phosphate [RHEA:23804]

Sub-pathway: alpha-D-glucosamine 6-phosphate from D-fructose 6-phosphate
Step 1 of 1: glutamine--fructose-6-phosphate transaminase (isomerizing) (EC 2.6.1.16). Genes: F8M41_003473 (A0A8H4A6K5), F8M41_009844 (A0A8H4AUZ0)
  D-fructose 6-phosphate + L-glutamine = D-glucosamine 6-phosphate + L-glutamate [RHEA:13237]

Not placed at a step:
Other members. Genes: F8M41_024557 (A0A8H4B0D6)

Pathway: UDP-N-acetyl-alpha-D-glucosamine biosynthesis (nucleotide-sugar biosynthesis) in Gigaspora margarita.
